Organism: Triticum turgidum
Source: MapMan bin assignment (PLAZA 5.0)

Genes assigned to this bin (5):
TRITD1Av1G164360, TRITD1Bv1G150260, TRITD2Bv1G055210, TRITD2Av1G041060, TRITD1Bv1G053240

MapMan bin: RNA biosynthesis > RNA polymerase II-dependent transcription > transcription co-activation > MEDIATOR complex > other components > component MED26
Identifier: 15.3.4.4.5.2
Parent bin: RNA biosynthesis > RNA polymerase II-dependent transcription > transcription co-activation > MEDIATOR complex > other components
